Hydrogen sulfide biosynthesis in Hyphomonas beringensis

Class: Sulfur metabolism. Proteins placed by automatic annotation (unreviewed entries).

Sub-pathway: sulfite from sulfate
Step 1 of 3: sulfate adenylyltransferase (EC 2.7.7.4). Genes: cysD (HY29_07815, A0A062UH55)
  sulfate + ATP + H(+) = adenosine 5'-phosphosulfate + diphosphate [RHEA:18133]
Step 1 of 3: sulfate adenylyltransferase (EC 2.7.7.4); adenylyl-sulfate kinase (EC 2.7.1.25). Genes: cysN (HY29_07810, A0A062UFE6)
  sulfate + ATP + H(+) = adenosine 5'-phosphosulfate + diphosphate [RHEA:18133]
  adenosine 5'-phosphosulfate + ATP = 3'-phosphoadenylyl sulfate + ADP + H(+) [RHEA:24152]
